Organism: Petunia axillaris
Source: MapMan bin assignment (PLAZA 5.0)

Genes assigned to this bin (1):
- Peaxi162Scf00079g02424

MapMan bin: Cell cycle organisation > germline development > gamete fusion > gamete interaction factor (EC1)
Identifier: 13.7.2.4
Parent bin: Cell cycle organisation > germline development > gamete fusion
